Pathway: Thiamine metabolism - Kutzneria buriramensis
KEGG pathway kbr00730
Organism: Kutzneria buriramensis (Prokaryotes > Bacteria > Actinomycetota > Kutzneria)
The steps and any description are KEGG's general ones. This genome's genes are matched to them by orthology.
Only part of this genome's gene assignments is listed here.
Class: Metabolism > Metabolism of cofactors and vitamins

Thiamine biosynthesis, archaea, AIR (+ NAD+) => TMP/TPP (module M00896, partly present):
1. Glycine + NAD+ => ADP-5-ethyl-4-methylthiazole-2-carboxylate. Reaction R12026.
2. ADP-5-ethyl-4-methylthiazole-2-carboxylate => 2-(2-Carboxy-4-methylthiazol-5-yl)ethyl phosphate. Reaction R10711.
3. New starting compound: Aminoimidazole ribotide => 4-Amino-2-methyl-5-(phosphooxymethyl)pyrimidine. Aminoimidazole ribotide + S-Adenosyl-L-methionine <=> 4-Amino-2-methyl-5-(phosphooxymethyl)pyrimidine + 5'-Deoxyadenosine + L-Methionine + Formate + CO (R03472, EC 4.1.99.17). Catalysed by phosphomethylpyrimidine synthase: thiC (Q4V65_23435).
4. 4-Amino-2-methyl-5-(phosphooxymethyl)pyrimidine => 4-Amino-5-hydroxymethyl-2-methylpyrimidine diphosphate. ATP + 4-Amino-2-methyl-5-(phosphooxymethyl)pyrimidine <=> ADP + 4-Amino-5-hydroxymethyl-2-methylpyrimidine diphosphate (R04509, EC 2.7.4.7). Catalysed by hydroxymethylpyrimidine/phosphomethylpyrimidine kinase: thiD (Q4V65_23440).
5. 4-Amino-5-hydroxymethyl-2-methylpyrimidine diphosphate + 2-(2-Carboxy-4-methylthiazol-5-yl)ethyl phosphate => Thiamin monophosphate. 4-Amino-5-hydroxymethyl-2-methylpyrimidine diphosphate + 2-(2-Carboxy-4-methylthiazol-5-yl)ethyl phosphate <=> Thiamin monophosphate + Diphosphate + CO2 (R10712, EC 2.5.1.3). Catalysed by thiamine-phosphate pyrophosphorylase: thiE (Q4V65_23475).
6. Thiamin monophosphate => Thiamin diphosphate. Reaction R00617.

Thiamine salvage pathway, HMP/HET => TMP (module M00899, partly present):
1. 5-(2-Hydroxyethyl)-4-methylthiazole => 4-Methyl-5-(2-phosphooxyethyl)thiazole. Reaction R04448.
2. New starting compound: 4-Amino-5-hydroxymethyl-2-methylpyrimidine => 4-Amino-2-methyl-5-(phosphooxymethyl)pyrimidine. ATP + 4-Amino-5-hydroxymethyl-2-methylpyrimidine <=> ADP + 4-Amino-2-methyl-5-(phosphooxymethyl)pyrimidine (R03471, EC 2.7.1.49). Catalysed by hydroxymethylpyrimidine/phosphomethylpyrimidine kinase: thiD.
3. 4-Amino-2-methyl-5-(phosphooxymethyl)pyrimidine => 4-Amino-5-hydroxymethyl-2-methylpyrimidine diphosphate. Reaction R04509 (thiD), as in step 4 of module M00896.
4. 4-Amino-5-hydroxymethyl-2-methylpyrimidine diphosphate + 4-Methyl-5-(2-phosphooxyethyl)thiazole => Thiamin monophosphate. 4-Amino-5-hydroxymethyl-2-methylpyrimidine diphosphate + 4-Methyl-5-(2-phosphooxyethyl)thiazole <=> Diphosphate + Thiamin monophosphate (R03223, EC 2.5.1.3). Catalysed by thiamine-phosphate pyrophosphorylase: thiE.

Further reactions:
  Glycine => Iminoglycine. Glycine + Oxygen <=> Iminoglycine + Hydrogen peroxide (R07463, EC 1.4.3.19). Catalysed by glycine oxidase: thiO (Q4V65_23470).
  Thiamin monophosphate => Thiamine. Thiamin monophosphate + H2O <=> Thiamine + Orthophosphate (R02135, EC 3.1.3.100). Catalysed by ribosome biogenesis GTPase / thiamine phosphate phosphatase: rsgA (Q4V65_30835).
  Thiamin diphosphate => Thiamin monophosphate. Thiamin diphosphate + H2O <=> Thiamin monophosphate + Orthophosphate (R00615, EC 3.6.1.-). Catalysed by ribosome biogenesis GTPase / thiamine phosphate phosphatase: rsgA.
  Thiamin diphosphate => Thiamin triphosphate. Thiamin diphosphate + ADP <=> Thiamin triphosphate + AMP (R11319, EC 2.7.4.3). Catalysed by adenylate kinase: Q4V65_29230.
